Pathway: Valine, leucine and isoleucine degradation - Radiobacillus deserti
KEGG pathway aqt00280
Organism: Radiobacillus deserti (Prokaryotes > Bacteria > Bacilli > Radiobacillus)
Genes are placed on KEGG's reference pathway by orthology. The organism may not use every step.
Class: Metabolism > Amino acid metabolism

Reactions
* L-Leucine <=> 4-Methyl-2-oxopentanoate. L-Leucine + 2-Oxoglutarate <=> 4-Methyl-2-oxopentanoate + L-Glutamate (R01090, EC 2.6.1.42). Catalysed by branched-chain amino acid aminotransferase: FN924_09140, ilvE (FN924_07345).
* 4-Methyl-2-oxopentanoate + Thiamin diphosphate => 3-Methyl-1-hydroxybutyl-ThPP. 4-Methyl-2-oxopentanoate + Thiamin diphosphate <=> 3-Methyl-1-hydroxybutyl-ThPP + CO2 (R07601, EC 1.2.4.4). Catalysed by 2-oxoisovalerate dehydrogenase E1 component subunit alpha: FN924_10310; 2-oxoisovalerate dehydrogenase E1 component subunit beta: FN924_10305.
* 3-Methyl-1-hydroxybutyl-ThPP + Enzyme N6-(lipoyl)lysine <=> [Dihydrolipoyllysine-residue (2-methylpropanoyl)transferase] S-(3-methylbutanoyl)dihydrolipoyllysine + Thiamin diphosphate (R07602, EC 1.2.4.4). Catalysed by 2-oxoisovalerate dehydrogenase E1 component subunit alpha: FN924_10310; 2-oxoisovalerate dehydrogenase E1 component subunit beta: FN924_10305.
* Enzyme N6-(dihydrolipoyl)lysine => Enzyme N6-(lipoyl)lysine. Enzyme N6-(dihydrolipoyl)lysine + NAD+ <=> Enzyme N6-(lipoyl)lysine + NADH + H+ (R07618, EC 1.8.1.4). Catalysed by dihydrolipoyl dehydrogenase: lpdA (FN924_07600), lpdA (FN924_10315).
* (S)-Methylmalonyl-CoA <=> (R)-Methylmalonyl-CoA. (R)-Methylmalonyl-CoA <=> (S)-Methylmalonyl-CoA (R02765, EC 5.1.99.1). Catalysed by methylmalonyl-CoA/ethylmalonyl-CoA epimerase: FN924_06740.
* L-Leucine <=> 4-Methyl-2-oxopentanoate. L-Leucine + H2O + NAD+ <=> 4-Methyl-2-oxopentanoate + Ammonia + NADH + H+ (R01088, EC 1.4.1.9). Catalysed by leucine dehydrogenase: FN924_10325.
* 3-Methyl-2-oxobutanoic acid + Thiamin diphosphate => 2-Methyl-1-hydroxypropyl-ThPP. 3-Methyl-2-oxobutanoic acid + Thiamin diphosphate <=> 2-Methyl-1-hydroxypropyl-ThPP + CO2 (R07599, EC 1.2.4.4). Catalysed by 2-oxoisovalerate dehydrogenase E1 component subunit alpha: FN924_10310; 2-oxoisovalerate dehydrogenase E1 component subunit beta: FN924_10305.
* 2-Methyl-1-hydroxypropyl-ThPP + Enzyme N6-(lipoyl)lysine <=> [Dihydrolipoyllysine-residue (2-methylpropanoyl)transferase] S-(2-methylpropanoyl)dihydrolipoyllysine + Thiamin diphosphate (R07600, EC 1.2.4.4). Catalysed by 2-oxoisovalerate dehydrogenase E1 component subunit alpha: FN924_10310; 2-oxoisovalerate dehydrogenase E1 component subunit beta: FN924_10305.
* (S)-3-Methyl-2-oxopentanoic acid + Thiamin diphosphate => 2-Methyl-1-hydroxybutyl-ThPP. (S)-3-Methyl-2-oxopentanoic acid + Thiamin diphosphate <=> 2-Methyl-1-hydroxybutyl-ThPP + CO2 (R07603, EC 1.2.4.4). Catalysed by 2-oxoisovalerate dehydrogenase E1 component subunit alpha: FN924_10310; 2-oxoisovalerate dehydrogenase E1 component subunit beta: FN924_10305.
* Enzyme N6-(lipoyl)lysine + 2-Methyl-1-hydroxybutyl-ThPP => [Dihydrolipoyllysine-residue (2-methylpropanoyl)transferase] S-(2-methylbutanoyl)dihydrolipoyllysine + Thiamin diphosphate. 2-Methyl-1-hydroxybutyl-ThPP + Enzyme N6-(lipoyl)lysine <=> [Dihydrolipoyllysine-residue (2-methylpropanoyl)transferase] S-(2-methylbutanoyl)dihydrolipoyllysine + Thiamin diphosphate (R07604, EC 1.2.4.4). Catalysed by 2-oxoisovalerate dehydrogenase E1 component subunit alpha: FN924_10310; 2-oxoisovalerate dehydrogenase E1 component subunit beta: FN924_10305.
* (2S,3S)-3-Hydroxy-2-methylbutanoyl-CoA <=> 2-Methylacetoacetyl-CoA. (2S,3S)-3-Hydroxy-2-methylbutanoyl-CoA + NAD+ <=> 2-Methylacetoacetyl-CoA + NADH + H+ (R04203, EC 1.1.1.35). Catalysed by 3-hydroxyacyl-CoA dehydrogenase: FN924_18040.
* 2-Methylacetoacetyl-CoA => Propanoyl-CoA + Acetyl-CoA. Propanoyl-CoA + Acetyl-CoA <=> CoA + 2-Methylacetoacetyl-CoA (R00927, EC 2.3.1.16). Catalysed by acetyl-CoA acyltransferase: FN924_18000.
* Acetyl-CoA <=> Acetoacetyl-CoA. 2 Acetyl-CoA <=> CoA + Acetoacetyl-CoA (R00238, EC 2.3.1.16). Catalysed by acetyl-CoA acyltransferase: FN924_18000.
* (S)-3-Hydroxyisobutyrate <=> (S)-Methylmalonate semialdehyde. (S)-3-Hydroxyisobutyrate + NAD+ <=> (S)-Methylmalonate semialdehyde + NADH + H+ (R05066, EC 1.1.1.31). Catalysed by 3-hydroxyisobutyrate dehydrogenase: FN924_02155.
* L-Valine <=> 3-Methyl-2-oxobutanoic acid. L-Valine + 2-Oxoglutarate <=> 3-Methyl-2-oxobutanoic acid + L-Glutamate (R01214, EC 2.6.1.42). Catalysed by branched-chain amino acid aminotransferase: FN924_09140, ilvE.
* L-Valine <=> 3-Methyl-2-oxobutanoic acid. L-Valine + H2O + NAD+ <=> 3-Methyl-2-oxobutanoic acid + Ammonia + NADH + H+ (R01434, EC 1.4.1.9). Catalysed by leucine dehydrogenase: FN924_10325.
* L-Isoleucine <=> (S)-3-Methyl-2-oxopentanoic acid. L-Isoleucine + 2-Oxoglutarate <=> (S)-3-Methyl-2-oxopentanoic acid + L-Glutamate (R02199, EC 2.6.1.42). Catalysed by branched-chain amino acid aminotransferase: FN924_09140, ilvE.
